Cysteine Metabolism in Rickettsia helvetica C9P9
Subsystem of EMBL GEMs Rickettsia helvetica C9P9, a genome-scale metabolic model of Rickettsia helvetica C9P9. It holds 6 reactions and 7 genes.
The model file names no subsystems; reactions are grouped by the subsystem or pathway that their identifiers have in BiGG, VMH, KEGG or MetaCyc, so a group may be only a fragment of its pathway.

1. Alanyl aminopeptidase (cys-gly) (AMPTASECG), EC 3.4.13.18
   Cys-Gly + H2O → L-Cysteine + Glycine  (cytosol)
   Genes: WP_010422265.1 or WP_010423830.1

2. Cysteine desulfurase (CYSDSF)
   L-Cysteine → L-Alanine + Sulfur  (cytosol)
   Genes: WP_010422265.1

3. Sulfate adenyltransferase (SADT2), EC 2.7.7.4
   ATP + GTP + H2O + Sulfate → Adenosine 5'-phosphosulfate + GDP + Phosphate + Diphosphate  (cytosol)
   Genes: WP_010421650.1

4. Adenylyl-sulfate kinase (ADSK), EC 2.7.1.25
   Adenosine 5'-phosphosulfate + ATP → ADP + H+ + 3'-Phosphoadenylyl sulfate  (cytosol)
   Genes: WP_010423894.1

5. Phosphoadenylyl-sulfate reductase (glutaredoxin) (PAPSR2), EC 1.8.4.8
   Glutaredoxin (reduced) + 3'-Phosphoadenylyl sulfate → Glutaredoxin (oxidized) + 2 H+ + Adenosine 3',5'-bisphosphate + Sulfite  (cytosol)
   Genes: WP_010423655.1 or WP_029374744.1

6. 3',5'-bisphosphate nucleotidase (BPNT), EC 3.1.3.7
   H2O + Adenosine 3',5'-bisphosphate → AMP + Phosphate  (cytosol)
   Genes: WP_010423465.1

Genes: WP_010423894.1, WP_010422265.1, WP_010423830.1, WP_010423465.1, WP_010423655.1, WP_029374744.1, WP_010421650.1